Organism: Tripterygium wilfordii
Source: MapMan bin assignment (PLAZA 5.0)

Synthase (1):
TWI79G1032

Acyltransferase (1):
TWI36G1782

Synthase (2):
TWI77G0076, TWI74G1457

Kinase activities (34):
TWI14G1142, TWI77G0783, TWI75G1044, TWI53G0613, TWI12G1417, TWI60G0962, TWI23G0907, TWI31G0593, TWI75G1525, TWI15G0557, TWI74G0361, TWI53G1320, TWI53G2074, TWI56G0700, TWI15G0732, TWI14G0698, TWI63G0956, TWI31G0753, TWI75G0726, TWI77G0357, TWI74G0058, TWI74G0659, TWI75G0415, TWI36G0660, TWI79G1713,
TWI60G0882, TWI63G1286, TWI34G0994, TWI32G0256, TWI59G0474, TWI23G1089, TWI79G0268, TWI74G1628, TWI36G0476

Kinase activities (11):
TWI15G0713, TWI12G0207, TWI56G1347, TWI60G1431, TWI32G0660, TWI15G0215, TWI32G0732, TWI23G0234, TWI59G0141, TWI14G0645, TWI60G0717

MapMan bin: Multi-process regulation > phosphatidylinositol and inositol phosphate system > biosynthesis
Identifier: 27.5.1
Parent bin: Multi-process regulation > phosphatidylinositol and inositol phosphate system
Child terms with annotated genes: Multi-process regulation > phosphatidylinositol and inositol phosphate system > biosynthesis > phosphatidylinositol synthase (PIS) (1); Multi-process regulation > phosphatidylinositol and inositol phosphate system > biosynthesis > lyso-phosphatidylinositol acyltransferase (LPIAT) (1); Multi-process regulation > phosphatidylinositol and inositol phosphate system > biosynthesis > myo-inositol-1-phosphate synthase (MIPS) (2); Multi-process regulation > phosphatidylinositol and inositol phosphate system > biosynthesis > phosphatidylinositol kinase activities (34); Multi-process regulation > phosphatidylinositol and inositol phosphate system > biosynthesis > inositol phosphate kinase activities (11)
